Organism: [Brevibacterium] flavum. Proteins placed by automatic annotation (unreviewed entries).

Sub-pathway: acetyl-CoA from acetate
Step 1 of 2: acetate kinase (EC 2.7.2.1). Genes: ackA (YH66_13820, A0A0F6Z6K6)
  acetate + ATP = acetyl phosphate + ADP [RHEA:11352]

Pathway: acetyl-CoA biosynthesis (metabolic intermediate biosynthesis) in [Brevibacterium] flavum.
